Lipoteichoic acid biosynthesis in Vagococcus elongatus

Class: Cell wall biogenesis. Proteins placed by automatic annotation (unreviewed entries).

Member: D-alanine--[D-alanyl-carrier protein] ligase (EC 6.2.1.54). Genes: dltA (CBF29_11040, A0A430AP71)
  holo-[D-alanyl-carrier protein] + D-alanine + ATP = D-alanyl-[D-alanyl-carrier protein] + AMP + diphosphate [RHEA:55132]
Other members. Genes: dltC (CBF29_11030, A0A430ANK1), CBF29_11025 (A0A430ANL2), CBF29_11035 (A0A430AP04)
